Organism: Paenibacillus taihuensis. Proteins placed by automatic annotation (unreviewed entries).

Sub-pathway: sirohydrochlorin from precorrin-2
Step 1 of 1: precorrin-2 dehydrogenase (EC 1.3.1.76). Genes: A8990_13453 (A0A3D9R2A6)
  precorrin-2 + NAD(+) = sirohydrochlorin + NADH + 2 H(+) [RHEA:15613]

Pathway: siroheme biosynthesis (porphyrin-containing compound metabolism) in Paenibacillus taihuensis.
